Glycerol degradation via glycerol kinase pathway in Desulforhopalus singaporensis

Class: Polyol metabolism. Proteins placed by automatic annotation (unreviewed entries).

Sub-pathway: sn-glycerol 3-phosphate from glycerol
Step 1 of 1: glycerol kinase (EC 2.7.1.30). Genes: glpK (SAMN05660330_02326, A0A1H0RJ98)
  glycerol + ATP = sn-glycerol 3-phosphate + ADP + H(+) [RHEA:21644]
